DUMP biosynthesis in Paracoccus sigandri

Class: Pyrimidine metabolism. Proteins placed by automatic annotation (unreviewed entries).

Sub-pathway: dUMP from dCTP (dUTP route)
Step 2 of 2: dUTP diphosphatase (EC 3.6.1.23). Genes: dut (D3P05_21045, A0A418ZW06)
  dUTP + H2O = dUMP + diphosphate + H(+) [RHEA:10248]
